Protein lipoylation via exogenous pathway in Enterococcus saccharolyticus subsp. saccharolyticus ATCC 43076

Class: Protein modification. Proteins placed by automatic annotation (unreviewed entries).

Sub-pathway: protein N(6)-(lipoyl)lysine from lipoate
Step 1 of 2: lipoate--protein ligase (EC 6.3.1.20). Genes: OMQ_01955 (S0JHL1), OMQ_00511 (S0NV46)
  L-lysyl-[lipoyl-carrier protein] + (R)-lipoate + ATP = N(6)-[(R)-lipoyl]-L-lysyl-[lipoyl-carrier protein] + AMP + diphosphate + H(+) [RHEA:49288]
